L-glutamate degradation IV

Organism: Zea mays Ms71
Source: MaizeGDB_E2P2_Ms71 E2P2 pathway table (computationally predicted pathway/genome database)

Reactions in order:
1. L-glutamate + H+ => 4-aminobutanoate + CO2 (EC 4.1.1.15; GLUTDECARBOX-RXN)
   enzyme: glutamate decarboxylase, encoded by Zm00035ab038950, Zm00035ab056990, Zm00035ab084000, Zm00035ab084080, Zm00035ab413890
2. 4-aminobutanoate + 2-oxoglutarate => succinate semialdehyde + L-glutamate (EC 2.6.1.19; GABATRANSAM-RXN)
   enzyme: 4-aminobutyrate--2-oxoglutarate transaminase, encoded by Zm00035ab072580, Zm00035ab176610, Zm00035ab193110, Zm00035ab199320, Zm00035ab447710, Zm00035ab447720
3. H+ + NADPH + succinate semialdehyde => NADP+ + 4-hydroxybutanoate (EC 1.1.1; RXN-11002)
   no enzyme is linked to this step in the database
4. 4-aminobutanoate + pyruvate => succinate semialdehyde + L-alanine (EC 2.6.1.96; RXN-6902)
   enzyme: 4-aminobutyrate--pyruvate transaminase, encoded by Zm00035ab072580, Zm00035ab176610, Zm00035ab193110, Zm00035ab199320, Zm00035ab447710, Zm00035ab447720
   follows step 1
5. succinate semialdehyde + H2O + NAD+ => succinate + NADH + 2 H+ (EC 1.2.1.24; SUCCINATE-SEMIALDEHYDE-DEHYDROGENASE-RXN)
   enzyme: succinate-semialdehyde dehydrogenase (NAD(+)), encoded by Zm00035ab187970, Zm00035ab213740, Zm00035ab241060, Zm00035ab241070
   follows step 2

Genes (15): Zm00035ab038950, Zm00035ab056990, Zm00035ab084000, Zm00035ab084080, Zm00035ab413890, Zm00035ab072580, Zm00035ab176610, Zm00035ab193110, Zm00035ab199320, Zm00035ab447710, Zm00035ab447720, Zm00035ab187970, Zm00035ab213740, Zm00035ab241060, Zm00035ab241070

Identifier: PWY-4321
Synonyms: GABA shunt; 4-aminobutyrate shunt; γ-aminobutyrate shunt
Pathway class: L-glutamate Degradation
Evidence in the reference record: computational

Summary (from the reference record of this pathway):
4-aminobutanoate (GABA) is the major inhibitory neurotransmitter in the mammalian brain. Recent findings suggest that GABA has a role as a signal molecule in plants as well [PMID 15003233]. In both animals and plants GABA is produced by the cytosolic enzyme glutamate decarboxylase. GABA is degraded to succinate by the enzymes γ-aminobutyrate transaminase and NAD-dependent succinate semialdehyde dehydrogenase. The transamination of (GABA) with 2-oxoglutarate to form succinate semialdehyde was first discovered in mammalian brain [PMID 13044808]. The action of these three enzymes combined defines a short pathway known as the GABA shunt, since it channels glutamate into the the TCA cycle I (prokaryotic) bypassing two steps of that cycle. This eukaryotic pathway starts at the cytosol, where GABA is formed from glutamate. GABA then enters the mytochondrion, where the other two enzymes operate [PMID 15003233]. An alternative route of converting succinic semialdehyde is via the cytosolic enzyme γ-hydroxybutyrate dehydrogenase. The role of the alternative product 4-hydroxybutyrate in plants is unclear. While mammals only have 2-oxoglutarate-dependent GABA-transaminase (see GABA shunt), both 2-oxoglutarate-dependent and pyruvate-dependent GABA-transaminase activities have been detected in crude plant extracts. The physiological roles and significance of this pathway include: 1) Assimilates carbons from glutamate to succinate which then enters the TCA cycle and thus functions as part of the mechanism plants use to maintain the carbon-nitrogen balance; 2) Protects plants from oxidative stress by providing the mitochondrial respiratory chain with NADH and succinate, generated in the succinic semialdehyde dehydrogenase reaction; 3) Glutamate decarboxylase (GAD) is activated by acidic pH, and that the reaction catalyzed by GAD removes protons suggesting the pathway may also regulate the cytosolic pH balance; 4) The intermediate metabolite γ-aminobutyrate (GABA) is speculated to function as a nitrogen storage form, a deterrent of plant pathogen, an osmo-regulator, and a plant signal molecule involved in pollen tube growth. For a comprehensive review see [PMID 15003233].
